DUMP biosynthesis in Iodidimonas gelatinilytica

Class: Pyrimidine metabolism. Proteins placed by automatic annotation (unreviewed entries).

Sub-pathway: dUMP from dCTP (dUTP route)
Step 1 of 2: dCTP deaminase (EC 3.5.4.13). Genes: dcd (JCM17845_24940, A0A5A7MPU0)
  dCTP + H2O + H(+) = dUTP + NH4(+) [RHEA:22680]
